Thiamine diphosphate biosynthesis in Microcystis aeruginosa NIES-843

Class: Cofactor biosynthesis. Proteins placed by automatic annotation (unreviewed entries).

Sub-pathway: thiamine phosphate from 4-amino-2-methyl-5-diphosphomethylpyrimidine and 4-methyl-5-(2-phosphoethyl)-thiazole
Step 1 of 1: thiamine phosphate synthase (EC 2.5.1.3). Genes: thiE (MAE_42600, B0JSC4)
  2-[(2R,5Z)-2-carboxy-4-methylthiazol-5(2H)-ylidene]ethyl phosphate + 4-amino-2-methyl-5-(diphosphooxymethyl)pyrimidine + 2 H(+) = thiamine phosphate + CO2 + diphosphate [RHEA:47844]
  4-methyl-5-(2-phosphooxyethyl)-thiazole + 4-amino-2-methyl-5-(diphosphooxymethyl)pyrimidine + H(+) = thiamine phosphate + diphosphate [RHEA:22328]
  2-(2-carboxy-4-methylthiazol-5-yl)ethyl phosphate + 4-amino-2-methyl-5-(diphosphooxymethyl)pyrimidine + 2 H(+) = thiamine phosphate + CO2 + diphosphate [RHEA:47848]

Sub-pathway: thiamine diphosphate from thiamine phosphate
Step 1 of 1: thiamine-phosphate kinase (EC 2.7.4.16). Genes: thiL (MAE_53670, B0JYF1)
  thiamine phosphate + ATP = thiamine diphosphate + ADP [RHEA:15913]

Not placed at a step:
Member: thiazole synthase (EC 2.8.1.10); glycine oxidase (EC 1.4.3.19). Genes: thiG (MAE_14750, B0JUA9)
  [ThiS sulfur-carrier protein]-C-terminal-Gly-aminoethanethioate + 2-iminoacetate + 1-deoxy-D-xylulose 5-phosphate = [ThiS sulfur-carrier protein]-C-terminal Gly-Gly + 2-[(2R,5Z)-2-carboxy-4-methylthiazol-5(2H)-ylidene]ethyl phosphate + 2 H2O + H(+) [RHEA:26297]
  glycine + O2 + H2O = glyoxylate + H2O2 + NH4(+) [RHEA:11532]
